GMP biosynthesis in Legionella israelensis

Class: Purine metabolism. Proteins placed by automatic annotation (unreviewed entries).

Sub-pathway: GMP from XMP (L-Gln route)
Step 1 of 1: GMP synthase (glutamine-hydrolyzing) (EC 6.3.5.2). Genes: guaA (Lisr_1091, A0A0W0W377)
  XMP + L-glutamine + ATP + H2O = GMP + L-glutamate + AMP + diphosphate + 2 H(+) [RHEA:11680]
